Protein translocation > nucleus > nucleocytoplasmic transport > nuclear pore complex (NPC) > nuclear basket > nucleoporin (NUP1/NUP136)
Citrus clementina, MapMan bin assignment (PLAZA 5.0)

Identifier: 23.5.1.1.5.3
Parent bin: Protein translocation > nucleus > nucleocytoplasmic transport > nuclear pore complex (NPC) > nuclear basket

Genes assigned to this bin (1):
- LOC18051911 (nuclear pore complex protein NUP1)
